Multi-process regulation > SnRK1-kinase regulatory system > SnRK1 protein kinase complex
Manihot esculenta, MapMan bin assignment (MapMan store resource 540)

Identifier: 27.3.1
Parent bin: Multi-process regulation > SnRK1-kinase regulatory system
Child terms with annotated genes: Multi-process regulation > SnRK1-kinase regulatory system > SnRK1 protein kinase complex > catalytic subunit alpha (2); Multi-process regulation > SnRK1-kinase regulatory system > SnRK1 protein kinase complex > regulatory subunit beta (6); Multi-process regulation > SnRK1-kinase regulatory system > SnRK1 protein kinase complex > regulatory subunit gamma (2); Multi-process regulation > SnRK1-kinase regulatory system > SnRK1 protein kinase complex > regulatory subunit betagamma (4)

Multi-process regulation > SnRK1-kinase regulatory system > SnRK1 protein kinase complex > catalytic subunit alpha (2):
- LOC110609235 (SNF1-related protein kinase catalytic subunit alpha KIN10)
- LOC110630541 (SNF1-related protein kinase catalytic subunit alpha KIN10)

Multi-process regulation > SnRK1-kinase regulatory system > SnRK1 protein kinase complex > regulatory subunit beta (6):
- LOC110612791 (SNF1-related protein kinase regulatory subunit beta-3)
- LOC110621728 (SNF1-related protein kinase regulatory subunit beta-2)
- LOC110626734 (SNF1-related protein kinase regulatory subunit beta-3)
- LOC110628309 (SNF1-related protein kinase regulatory subunit beta-2)
- LOC110629611 (SNF1-related protein kinase regulatory subunit beta-2)
- manes.01g002200

Multi-process regulation > SnRK1-kinase regulatory system > SnRK1 protein kinase complex > regulatory subunit gamma (2):
- LOC110623731 (SNF1-related protein kinase regulatory subunit gamma-1-like)
- LOC110617193 (SNF1-related protein kinase regulatory subunit gamma-1)

Multi-process regulation > SnRK1-kinase regulatory system > SnRK1 protein kinase complex > regulatory subunit betagamma (4):
- LOC110601756 (sucrose nonfermenting 4-like protein)
- LOC110611840 (sucrose nonfermenting 4-like protein)
- LOC110620939 (sucrose nonfermenting 4-like protein)
- LOC110622734 (sucrose nonfermenting 4-like protein)
